EMBL GEMs Moraxella porci DSM 25326 CCUG 54912: Reactions with no subsystem
Organism: Moraxella porci DSM 25326 CCUG 54912
16 reactions and 9 genes.

reaction | equation | compartment | EC | gene rule | PMID
ALCD3: Alcohol dehydrogenase (propanol) | NAD+ + 1-Propanol ⇌ H+ + NADH + Propanal | cytosol | 1.1.1.202 | WP_078316983.1 | -
ASR2: Arsenate reductase (thioredoxin) | Arsenate + Reduced thioredoxin → Arsenite + H2O + Oxidized thioredoxin | cytosol | 1.20.4.4 | - | -
CYSS2 | O-Acetyl-L-serine + Thiosulfate → Acetate + S-Sulfo-L-cysteine | cytosol | 2.5.1.47 | WP_078318183.1 | -
SCYSSL_1: SCYSSL | 2 Reduced glutathione + S-Sulfo-L-cysteine ⇌ L-Cysteine + Oxidized glutathione + H+ + Sulfite | cytosol | - | - | -
Growth: Biomass reaction | 0.000215957 10-Formyltetrahydrofolate + 0.497466 L-Alanine + 0.000215957 S-Adenosyl-L-methionine + 0.286451 L-Arginine + 0.233442 L-Asparagine + 0.233442 L-Aspartate + 52.4155 ATP + 0.00504062 Calcium + 0.00504062 Chloride + 0.000557809 CoA + 9.68419e-05 Co2+ + 0.129292 CTP + 0.000686609 Cu2+ + 0.0886878 L-Cysteine + 0.0253397 DATP + 0.0261638 DCTP + 0.0261638 DGTP + 0.0253397 DTTP + 0.000215957 FAD + 0.00650293 Fe2+ + 0.00756142 Fe3+ + 0.254849 L-Glutamine + 0.254849 L-Glutamate + 0.59329 Glycine + 0.208303 GTP + 47.0666 H2O + 0.0917461 L-Histidine + 0.281354 L-Isoleucine + 0.189029 Potassium + 0.436303 L-Leucine + 0.332324 L-Lysine + 0.148832 L-Methionine + 0.00840103 Magnesium + 0.000215957 5,10-Methylenetetrahydrofolate + 0.000669178 Mn2+ + 9.68419e-05 Menaquinol 8 + 0.00177318 NAD+ + 0.000432883 NADP+ + 0.179414 L-Phenylalanine + 0.214074 L-Proline + 0.000215957 Pyridoxal 5'-phosphate + 0.000215957 Riboflavin + 0.208977 L-Serine + 0.004201 Sulfate + 0.000215957 5,6,7,8-Tetrahydrofolate + 0.000215957 Thiamine diphosphate + 0.245675 L-Threonine + 0.0550478 L-Tryptophan + 0.133541 L-Tyrosine + 0.0968419 Undecaprenyl-diphospho-N-acetylmuramoyl-(N-acetylglucosamine)-L-ala-D-glu-meso-2,6-diaminopimeloyl-D-ala-D-ala + 0.139553 UTP + 0.409798 L-Valine + 0.000330231 Zinc → 52.2462 ADP + 52.2462 H+ + 52.242 Phosphate + 0.749462 Diphosphate | cytosol | - | - | -
SULR3_1: Sulfite reductase (ferredoxin dependent) | 8 H+ + Sulfite + 3 Ferredoxin (reduced form 4:2) → 3 H2O + Hydrogen sulfide + 3 Ferredoxin (oxidized form 4:2) | cytosol | - | - | -
CPPPGOAN2_1: Oxygen Independent coproporphyrinogen-III oxidase | 2 S-Adenosyl-L-methionine + Coproporphyrinogen III + 2 NADPH + 2 Ferredoxin (oxidized form 4:2) → 2 CO2 + 2 5'-Deoxyadenosine + 2 H+ + 2 L-Methionine + 2 NADP+ + Protoporphyrinogen IX + 2 Ferredoxin (reduced form 4:2) | cytosol | - | WP_078318086.1 | -
GRXR: Glutaredoxin reductase | Glutaredoxin (oxidized) + 2 Reduced glutathione → Glutaredoxin (reduced) + Oxidized glutathione | cytosol | 1.8.4.2 | WP_078316791.1 or WP_078317542.1 | -
GTHPe_1: Glutathione peroxidase | Oxidized glutathione + 2 H2O ⇌ 2 Reduced glutathione + Hydrogen peroxide | extracellular space | - | WP_078317664.1 | -
KAT2: 3-ketoacyl-CoA thiolase | 3-Oxohexanoyl-CoA + CoA → Acetyl-CoA + Butanoyl-CoA | cytosol | 2.3.1.9 | WP_078317427.1 or WP_078318244.1 | -
KAT3: 3-ketoacyl-CoA thiolase | 3-Oxooctanoyl-CoA + CoA → Acetyl-CoA + Hexanoyl-CoA (n-C6:0CoA) | cytosol | 2.3.1.9 | WP_078317427.1 or WP_078318244.1 | -
KAT4: 3-ketoacyl-CoA thiolase | 3-Oxodecanoyl-CoA + CoA → Acetyl-CoA + Octanoyl-CoA (n-C8:0CoA) | cytosol | 2.3.1.9 | WP_078317427.1 or WP_078318244.1 | -
KAT5: 3-ketoacyl-CoA thiolase | 3-Oxododecanoyl-CoA + CoA → Acetyl-CoA + Decanoyl-CoA (n-C10:0CoA) | cytosol | 2.3.1.9 | WP_078317427.1 or WP_078318244.1 | -
KAT6: 3-ketoacyl-CoA thiolase | 3-Oxotetradecanoyl-CoA + CoA → Acetyl-CoA + Dodecanoyl-CoA (n-C12:0CoA) | cytosol | 2.3.1.9 | WP_078317427.1 or WP_078318244.1 | -
KAT7: 3-ketoacyl-CoA thiolase | 3-Oxohexadecanoyl-CoA + CoA → Acetyl-CoA + Tetradecanoyl-CoA (n-C14:0CoA) | cytosol | 2.3.1.9 | WP_078317427.1 or WP_078318244.1 | -
SDPTAi: Succinyldiaminopimelate transaminase | L-Glutamate + N-Succinyl-2-L-amino-6-oxoheptanedioate → 2-Oxoglutarate + N-Succinyl-LL-2,6-diaminoheptanedioate | cytosol | 2.6.1.17 | WP_078316970.1 | -

Genes: WP_078316983.1, WP_078318086.1, WP_078318183.1, WP_078316791.1, WP_078317542.1, WP_078317664.1, WP_078317427.1, WP_078318244.1, WP_078316970.1